Pathway: Starch and sucrose metabolism - Rhodomicrobium vannielii
KEGG pathway rva00500
Organism: Rhodomicrobium vannielii (Prokaryotes > Bacteria > Alphaproteobacteria > Rhodomicrobium)
Derived from the reference map by orthology, which does not show that the pathway is active here.
Class: Metabolism > Carbohydrate metabolism

## Glycogen biosynthesis, glucose-1P => glycogen/starch (module M00854, complete in this genome)
1) D-Glucose 1-phosphate => UDP-glucose. UTP + D-Glucose 1-phosphate <=> Diphosphate + UDP-glucose (R00289, EC 2.7.7.9). Catalysed by UTP--glucose-1-phosphate uridylyltransferase: Rvan_1313.
2) UDP-glucose => Amylose. Reaction R00292. No gene is listed for this step.
3) From the substrate of step 1: D-Glucose 1-phosphate => ADP-glucose. ATP + D-Glucose 1-phosphate <=> Diphosphate + ADP-glucose (R00948, EC 2.7.7.27). Catalysed by glucose-1-phosphate adenylyltransferase: Rvan_1131.
4) ADP-glucose => Amylose. ADP-glucose + Amylose <=> ADP + Amylose (R02421, EC 2.4.1.21). Catalysed by starch synthase: Rvan_1132.
5) Amylose <=> Starch (R02110, EC 2.4.1.18). Catalysed by 1,4-alpha-glucan branching enzyme: Rvan_1130.

## Glycogen degradation, glycogen => glucose-6P (module M00855, partly present)
1) Starch => D-Glucose 1-phosphate. Starch + Orthophosphate <=> Amylose + D-Glucose 1-phosphate (R02111, EC 2.4.1.1). Catalysed by glycogen phosphorylase: Rvan_1129.
2) D-Glucose 1-phosphate <=> D-Glucose 6-phosphate (R08639, EC 5.4.2.2). Catalysed by phosphoglucomutase: Rvan_1388; phosphomannomutase / phosphoglucomutase: Rvan_3528.

## Further reactions
- Starch => Maltodextrin. Starch + n H2O <=> (n+1) Maltodextrin (R11261, EC 3.2.1.68). Catalysed by isoamylase: Rvan_1133.
- D-Glucose 1-phosphate => CDP-glucose. CTP + D-Glucose 1-phosphate <=> Diphosphate + CDP-glucose (R00956, EC 2.7.7.33). Catalysed by glucose-1-phosphate cytidylyltransferase: Rvan_0843.
- D-Glucose => D-Glucose 6-phosphate. ATP + D-Glucose <=> ADP + D-Glucose 6-phosphate (R00299, EC 2.7.1.2). Catalysed by glucokinase: Rvan_3330.
- D-Glucose 6-phosphate <=> D-Fructose 6-phosphate (R00771, EC 5.3.1.9). Catalysed by glucose-6-phosphate isomerase: Rvan_2195.
- UDP-glucose + D-Glucose 6-phosphate => alpha,alpha'-Trehalose 6-phosphate. UDP-glucose + alpha-D-Glucose 6-phosphate <=> UDP + alpha,alpha'-Trehalose 6-phosphate (R02737, EC 2.4.1.15). Catalysed by trehalose 6-phosphate synthase: Rvan_1311, Rvan_3331.
- alpha,alpha'-Trehalose 6-phosphate => alpha,alpha-Trehalose. alpha,alpha'-Trehalose 6-phosphate + H2O <=> alpha,alpha-Trehalose + Orthophosphate (R02778, EC 3.1.3.12). Catalysed by trehalose 6-phosphate phosphatase: Rvan_3333.
- Cellobiose => D-Glucose. Cellobiose + H2O <=> 2 D-Glucose (R00306, EC 3.2.1.21). Catalysed by beta-glucosidase: Rvan_2702.
- Cellodextrin => Cellobiose + D-Glucose. Cellodextrin + (n-2) H2O <=> (n-2) D-Glucose + Cellobiose (R02887, EC 3.2.1.21). Catalysed by beta-glucosidase: Rvan_2702.
- Starch => D-Glucose. Starch + H2O <=> D-Glucose + Starch (R01790, EC 3.2.1.3). Catalysed by glucoamylase: Rvan_2699.
- Maltose => D-Glucose. Maltose + H2O <=> 2 D-Glucose (R00028, EC 3.2.1.20). Catalysed by alpha-glucosidase: Rvan_0108.
- Dextrin => D-Glucose. Dextrin + H2O <=> D-Glucose + Dextrin (R01791, EC 3.2.1.3). Catalysed by glucoamylase: Rvan_2699.
- Sucrose => D-Glucose + D-Fructose. Sucrose + H2O <=> D-Fructose + D-Glucose (R00801, EC 3.2.1.20). Catalysed by alpha-glucosidase: Rvan_0108.
- D-Fructose => D-Fructose 6-phosphate. ATP + D-Fructose <=> ADP + D-Fructose 6-phosphate (R00760, EC 2.7.1.4). Catalysed by fructokinase: Rvan_0542.
- beta-D-Glucoside => D-Glucose. beta-D-Glucoside + H2O <=> D-Glucose + ROH (R03527, EC 3.2.1.21). Catalysed by beta-glucosidase: Rvan_2702.

## Other genes on the map
- Rvan_0835: glycosyl transferase group 1

## Modules complete in this genome
- Glycogen biosynthesis, glucose-1P => glycogen/starch (M00854)
